Organism: Candidatus Thiothrix singaporensis. Proteins placed by automatic annotation (unreviewed entries).

Sub-pathway: pyridoxal 5'-phosphate from pyridoxine 5'-phosphate
Step 1 of 1: pyridoxal 5'-phosphate synthase (EC 1.4.3.5). Genes: pdxH (HZT40_20120, A0A7L6AWZ0)
  pyridoxine 5'-phosphate + O2 = pyridoxal 5'-phosphate + H2O2 [RHEA:15149]
  pyridoxamine 5'-phosphate + O2 + H2O = pyridoxal 5'-phosphate + H2O2 + NH4(+) [RHEA:15817]

Pathway: pyridoxal 5'-phosphate salvage (cofactor metabolism) in Candidatus Thiothrix singaporensis.
